Organism: Peptostreptococcus stomatis DSM 17678. Proteins placed by automatic annotation (unreviewed entries).

Member: thymidylate synthase (EC 2.1.1.45). Genes: thyA (HMPREF0634_1179, E0E1Z5)
  dUMP + (6R)-5,10-methylene-5,6,7,8-tetrahydrofolate = 7,8-dihydrofolate + dTMP [RHEA:12104]

Pathway: dTTP biosynthesis (pyrimidine metabolism) in Peptostreptococcus stomatis DSM 17678.
